Organism: Chondromyces apiculatus DSM 436. Proteins placed by automatic annotation (unreviewed entries).

Other members. Genes: CAP_6513 (A0A017T0M1)

Pathway: isopentenyl diphosphate biosynthesis via mevalonate pathway (isoprenoid biosynthesis) in Chondromyces apiculatus DSM 436.
